A KEGG organism pathway
Organism: Gloeophyllum trabeum (Eukaryotes > Fungi > Basidiomycetes > Agaricomycetes)
Derived from the reference map by orthology, which does not show that the pathway is active here.

Interactions and regulation (reference wiring, genes placed by orthology):
  Key: -> activation, -| inhibition, => induced expression, =| repressed expression, --- binding, -+- dissociation, ..> indirect effect, -/- lost interaction, ... state change.
  GLOTRDRAFT_137132 [TELO2] -> GLOTRDRAFT_70000 [ATR]
  GLOTRDRAFT_39312 [TOP3] --- GLOTRDRAFT_56420 [RFA1]/GLOTRDRAFT_35595 [RFA2]/GLOTRDRAFT_65084 [RPA3]
  GLOTRDRAFT_36429 [FAN1] -> the complex of GLOTRDRAFT_78588 [MLH1] + GLOTRDRAFT_45511 [PMS2]

Genes:
  GLOTRDRAFT_70000: hypothetical protein [K06640; EC 2.7.11.1]
  GLOTRDRAFT_137132: hypothetical protein [K11137]
  GLOTRDRAFT_45540: hypothetical protein [K15361]
  GLOTRDRAFT_30022: Rad51-domain-containing protein [K04482]
  GLOTRDRAFT_36429: hypothetical protein [K15363; EC 3.1.21.-, 3.1.4.1]
  GLOTRDRAFT_78588: DNA mismatch repair protein MutL [K08734]
  GLOTRDRAFT_45511: DNA mismatch repair protein MutL [K10858]
  GLOTRDRAFT_66664: DNA repair protein [K03515; EC 2.7.7.-]
  GLOTRDRAFT_5242: DNA/RNA polymerase [K02350; EC 2.7.7.7]
  GLOTRDRAFT_140345: DNA polymerase eta [K03509; EC 2.7.7.7]
  GLOTRDRAFT_137590: DNA/RNA polymerase [K03511; EC 2.7.7.7]
  GLOTRDRAFT_39312: prokaryotic type I DNA topoisomerase [K03165; EC 5.6.2.1]
  GLOTRDRAFT_56420: replication factor-a protein [K07466]
  GLOTRDRAFT_35595: replication protein A, subunit RPA32 [K10739]
  GLOTRDRAFT_65084: replication factor A protein 3 [K10740]
  GLOTRDRAFT_137948: hypothetical protein [K08991; EC 3.1.22.-]
  GLOTRDRAFT_117975: hypothetical protein [K10848; EC 3.1.-.-]
  GLOTRDRAFT_120590: DNA repair protein rad10 [K10849]
  GLOTRDRAFT_80778: hypothetical protein [K15078; EC 3.6.1.-]

The pathway described above: Fanconi anemia pathway - Gloeophyllum trabeum
KEGG pathway gtr03460
Class: Genetic Information Processing > Replication and repair
